# Folate transport and metabolism - Papilio machaon (common yellow swallowtail)
KEGG pathway pmac04981
Organism: Papilio machaon (common yellow swallowtail) (Eukaryotes > Animals > Insects > Lepidoptera)
Derived from the reference map by orthology, which does not show that the pathway is active here.
Class: Organismal Systems > Digestive system

## Genes
  106716576: proton-coupled folate transporter-like [K14613]
  106716787: proton-coupled folate transporter-like [K14613]
  Mthfs (106716729): 5-formyltetrahydrofolate cyclo-ligase isoform X1 [K01934; EC 6.3.3.2]
  pug (106721613): C-1-tetrahydrofolate synthase, cytoplasmic isoform X1 [K00288; EC 1.5.1.5, 3.5.4.9, 6.3.4.3]
  MRP (106714042): multidrug resistance-associated protein 1 [K05665; EC 7.6.2.3]
